Type II secretion/Type IV pili in Nosocomiicoccus ampullae DSM 19163

Genome GCF_019357495.1 (Bacilli); 4 of 27 orthologous groups present.

- GspE, Type II secretion system/type IV pilus assembly ATPase GspE/PulE/PilB (COG2804): KPF49_RS03895 (WP_183674901.1, 330 aa)
- GspF, Type II secretion system/type IV pilus membrane platform protein GspF/PulF/PilC (COG1459): KPF49_RS03900 (WP_183674898.1, 348 aa)
- GspO, Type II secretion system/type IV prepilin peptidase GspO/PulO/PilD (COG1989): KPF49_RS08055 (WP_246562794.1, 144 aa)
- GspO, Type II secretion system/type IV prepilin peptidase GspO/PulO/PilD (COG2165): KPF49_RS03910 (WP_183674892.1, 143 aa)
Not found in this genome: EpsS (COG6003), FimT (COG4970), GspC (COG3031), GspD (COG1450), GspL (COG4972), GspM (COG3166), GspN (COG6001), GspS (COG6002), ComE (COG4796), PulJ (COG4795), PilO (COG3167), FimV (COG3170), PilA (COG4969), PilE (COG4968), PilF (COG3063), PilJ (COG6004), PilT (COG2805), PilV (COG4967), PilW (COG4966), PilX (COG4726), PilY1 (COG3419), PilX2 (COG6006), PilY2 (COG6005)
